Proline biosynthesis in Methanogenium organophilum DSM 3596

Genome GCF_026684035.1 (Euryarchaeota); 1 of 4 orthologous groups present.

- ProC, Pyrroline-5-carboxylate reductase (COG0345; EC 1.5.1.2): OU421_RS08290 (WP_268185628.1, 271 aa)
Not found in this genome: ProB (COG0263), ProA (COG0014), OCDMu (COG2423)
